A KEGG organism pathway
Organism: Sodalis glossinidius (Prokaryotes > Bacteria > Enterobacteria > Sodalis)
The steps and any description are KEGG's general ones. This genome's genes are matched to them by orthology.

## Interactions and regulation (reference wiring, genes placed by orthology)
  Key: -> activation, -| inhibition, => induced expression, =| repressed expression, --- binding, -+- dissociation, ..> indirect effect, -/- lost interaction, ... state change.
  SG0542 [luxS] is linked to R-THMF (relation type not given)
  SG0284 [expI] is linked to SG1740 [expR]/SG0285 [expR] via N-(3-Oxohexanoyl)-L-homoserine lactone/N-(3-Oxooctanoyl)homoserine lactone
  SG1740 [expR]/SG0285 [expR] => SG0284 [expI]; SG1740 [expR]/SG0285 [expR]
  SG1740 [expR]/SG0285 [expR] =| SG1740 [expR]/SG0285 [expR]; SG1239 [rcsA]/SG2137 [rcsA]
  SG2301 [crp] => SG2139 [zur]

## Genes
  SG0542: autoinducer-2 production protein [K07173; EC 4.4.1.21]
  SG0337: host factor-I protein (HF-I) [K03666]
  SG1402: anthranilate synthase component I TrpE [K01657; EC 4.1.3.27]
  SG1401: anthranilate synthase component II TrpD [K01658; EC 4.1.3.27]
  SG0578: 3-deoxy-D-arabino-heptulosonate-7-phosphate synthase [K01626; EC 2.5.1.54]
  SG0893: 3-deoxy-D-arabino-heptulosonate-7-phosphate synthase [K01626; EC 2.5.1.54]
  SG1427: phospho-2-dehydro-3-deoxyheptonate aldolase [K01626; EC 2.5.1.54]
  SG1777: putative two-component transcriptional regulator [K07715]
  SG0021: flagellar transcriptional activator FlhD [K02403]
  SG2068: flagellar transcriptional activator FlhD [K02403]
  SG0022: flagellar transcriptional activator FlhC [K02402]
  SG2067: flagellar transcriptional activator FlhC [K02402]
  SG0328: KDP operon transcriptional regulatory protein [K07667]
  SG2149: putative spermidine/putrescine ABC transporter permease component [K02053]
  SG0288: putative branched-chain amino acid ABC transporter periplasmic component [K01999]
  SG0289: putative branched-chain amino acid ABC transporter ATP-binding component [K01996]
  SG0284: N-acylhomoserine lactone synthase [K22956; EC 2.3.1.184]
  SG1740: transcriptional activator [K19734]
  SG0285: transcriptional activator protein [K19734]
  SG1239: colanic acid capsular biosynthesis activation protein A [K07781]
  SG2137: putative colanic acid capsular biosynthesis activation protein [K07781]
  SG2301: cAMP-regulatory protein [K10914]
  SG2139: putative regulator [K09823]
  SG1410: GTP cyclohydrolase II [K01497; EC 3.5.4.25]
  SG0651: riboflavin biosynthesis protein RibD [K11752; EC 3.5.4.26, 1.1.1.193]
  SG1373: oligopeptide ABC transporter periplasmic component [K15580]
  SG1497: putative periplasmic murein peptide-binding protein [K15580]
  SG1374: oligopeptide ABC transporter permease component [K15581]
  SG1375: oligopeptide ABC transporter permease component [K15582]
  SG1376: oligopeptide ABC transporter ATP-binding component [K15583]
  SG1377: oligopeptide ABC transporter ATP-binding component [K10823]
  SG0146: putative oligopeptide ABC transporter periplasmic component [K02035]
  SG2429: putative preprotein translocase subunit [K03217]
  SG0128: preprotein translocase SecE subunit [K03073]
  SG0374: protein-export protein SecG [K03075]
  SG2258: preprotein translocase SecY subunit [K03076]
  SG0647: preprotein translocase YajC subunit [K03210]
  SG0457: preprotein translocase SecA [K03070; EC 7.4.2.8]
  SG0084: cell division protein [K03110]
  SG2185: protein-export protein SecB [K03071]
  SG0545: signal recognition particle protein [K03106; EC 3.6.5.4]

This pathway is Quorum sensing - Sodalis glossinidius.
KEGG pathway sgl02024
Class: Cellular Processes > Cellular community - prokaryotes
